Organism: Dioscorea dumetorum
Source: MapMan bin assignment (PLAZA 5.0)

Activity (8):
DDU145G0037, DDU147G0009, DDU259G0024, DDU469G0140, DDU556G1073, DDU693G0670, DDU739G0024, DDU763G0009

Activity (6):
DDU314G0170, DDU477G0203, DDU506G0086, DDU512G0036, DDU528G0007, DDU556G0133

Activity (10):
DDU506G0164, DDU115G0030, DDU114G0006, DDU314G0330, DDU556G1297, DDU407G0635, DDU556G0945, DDU473G0050, DDU627G0003, DDU300G0010

Phytosulfokine activity (5):
DDU097G0001, DDU273G0070, DDU292G0021, DDU469G0015, DDU689G0160

Activity (8):
DDU132G0009, DDU222G0038, DDU445G0136, DDU455G0015, DDU556G1089, DDU565G0304, DDU701G0011, DDU879G0495

Activity (5):
DDU556G0515, DDU556G0637, DDU582G0012, DDU693G0728, DDU822G0004

Activity (5):
DDU739G0240, DDU314G0231, DDU165G0035, DDU801G0413, DDU556G0359

Activity (3):
DDU059G0271, DDU188G0024, DDU539G0086

Activity (3):
DDU049G0479, DDU283G0015, DDU469G0105

Activity (5):
DDU834G0008, DDU500G0402, DDU512G0067, DDU556G0180, DDU473G0139

Activity (4):
DDU002G0627, DDU509G0038, DDU689G0454, DDU744G0013

MapMan bin: Phytohormone action > signalling peptides > NCRP (non-cysteine-rich-peptide) category
Identifier: 11.10.1
Parent bin: Phytohormone action > signalling peptides
Child terms with annotated genes: Phytohormone action > signalling peptides > NCRP (non-cysteine-rich-peptide) category > PIP/PIPL-peptide activity (8); Phytohormone action > signalling peptides > NCRP (non-cysteine-rich-peptide) category > CLE-peptide activity (6); Phytohormone action > signalling peptides > NCRP (non-cysteine-rich-peptide) category > PNP-peptide activity (10); Phytohormone action > signalling peptides > NCRP (non-cysteine-rich-peptide) category > phytosulfokine activity (5); Phytohormone action > signalling peptides > NCRP (non-cysteine-rich-peptide) category > CEP-peptide activity (8); Phytohormone action > signalling peptides > NCRP (non-cysteine-rich-peptide) category > CIF-peptide activity (5); Phytohormone action > signalling peptides > NCRP (non-cysteine-rich-peptide) category > IDL-peptide activity (5); Phytohormone action > signalling peptides > NCRP (non-cysteine-rich-peptide) category > DVL/ROT-peptide activity (3); Phytohormone action > signalling peptides > NCRP (non-cysteine-rich-peptide) category > TDL-peptide activity (3); Phytohormone action > signalling peptides > NCRP (non-cysteine-rich-peptide) category > GLV/RGF/CLEL-peptide activity (5); Phytohormone action > signalling peptides > NCRP (non-cysteine-rich-peptide) category > CLE-TDIF-peptide activity (4)
